Organism: Planococcus maitriensis. Proteins placed by automatic annotation (unreviewed entries).

Sub-pathway: AMP from IMP
Step 1 of 2: adenylosuccinate synthase (EC 6.3.4.4). Genes: purA (DP119_11630, A0A365K2T4)
  IMP + L-aspartate + GTP = N(6)-(1,2-dicarboxyethyl)-AMP + GDP + phosphate + 2 H(+) [RHEA:15753]
Step 2 of 2: adenylosuccinate lyase (EC 4.3.2.2). Genes: DP119_14915 (A0A365K0R7)
  N(6)-(1,2-dicarboxyethyl)-AMP = fumarate + AMP [RHEA:16853]
  (2S)-2-[5-amino-1-(5-phospho-beta-D-ribosyl)imidazole-4-carboxamido]succinate = 5-amino-1-(5-phospho-beta-D-ribosyl)imidazole-4-carboxamide + fumarate [RHEA:23920]

Pathway: AMP biosynthesis via de novo pathway (purine metabolism) in Planococcus maitriensis.
